Protoporphyrin-IX biosynthesis in Halotalea alkalilenta

Class: Porphyrin-containing compound metabolism. Proteins placed by automatic annotation (unreviewed entries).

Sub-pathway: 5-aminolevulinate from L-glutamyl-tRNA(Glu)
Step 1 of 2: glutamyl-tRNA reductase (EC 1.2.1.70). Genes: hemA (A5892_08345, A0A172YEF3)
  (S)-4-amino-5-oxopentanoate + tRNA(Glu) + NADP(+) = L-glutamyl-tRNA(Glu) + NADPH + H(+) [RHEA:12344]
Step 2 of 2: glutamate-1-semialdehyde 2,1-aminomutase (EC 5.4.3.8). Genes: hemL (A5892_02195, A0A172YAY6)
  (S)-4-amino-5-oxopentanoate = 5-aminolevulinate [RHEA:14265]

Sub-pathway: coproporphyrinogen-III from 5-aminolevulinate
Step 1 of 4: porphobilinogen synthase (EC 4.2.1.24). Genes: A5892_16510 (A0A172YKL9)
  2 5-aminolevulinate = porphobilinogen + 2 H2O + H(+) [RHEA:24064]
Step 2 of 4: hydroxymethylbilane synthase (EC 2.5.1.61). Genes: hemC (A5892_04275, A0A172YC04)
  4 porphobilinogen + H2O = hydroxymethylbilane + 4 NH4(+) [RHEA:13185]
Step 3 of 4: uroporphyrinogen-III synthase (EC 4.2.1.75). Genes: A5892_04280 (A0A172YC06)
  hydroxymethylbilane = uroporphyrinogen III + H2O [RHEA:18965]
Step 4 of 4: uroporphyrinogen decarboxylase (EC 4.1.1.37). Genes: hemE (A5892_03690, A0A172YBS5)
  uroporphyrinogen III + 4 H(+) = coproporphyrinogen III + 4 CO2 [RHEA:19865]

Sub-pathway: protoporphyrinogen-IX from coproporphyrinogen-III (AdoMet route)
Step 1 of 1: coproporphyrinogen dehydrogenase (EC 1.3.98.3). Genes: A5892_14350 (A0A172YGT8)
  coproporphyrinogen III + 2 S-adenosyl-L-methionine = protoporphyrinogen IX + 2 5'-deoxyadenosine + 2 L-methionine + 2 CO2 [RHEA:15425]

Sub-pathway: protoporphyrinogen-IX from coproporphyrinogen-III (O2 route)
Step 1 of 1: coproporphyrinogen oxidase (EC 1.3.3.3). Genes: hemF (A5892_17400, A0A172YIL5)
  coproporphyrinogen III + O2 + 2 H(+) = protoporphyrinogen IX + 2 CO2 + 2 H2O [RHEA:18257]

Sub-pathway: protoporphyrin-IX from protoporphyrinogen-IX
Step 1 of 1. Genes: A5892_02180 (A0A172YB14)
  protoporphyrinogen IX + 3 A = protoporphyrin IX + 3 AH2 [RHEA:62000]
Step 1 of 1: protoporphyrinogen IX dehydrogenase (quinone) (EC 1.3.5.3). Genes: hemG (A5892_01895, A0A172YB73)
  protoporphyrinogen IX + 3 a ubiquinone = protoporphyrin IX + 3 a ubiquinol [RHEA:63936]
  protoporphyrinogen IX + 3 a quinone = protoporphyrin IX + 3 a quinol [RHEA:65032]
  protoporphyrinogen IX + 3 a menaquinone = protoporphyrin IX + 3 a menaquinol [RHEA:27409]
